Organism: Asparagus officinalis
Source: MapMan bin assignment (PLAZA 5.0)

Genes assigned to this bin (1):
- evm.TU.AsparagusV1_06.206.V1.1

MapMan bin: Protein biosynthesis > organelle machinery > plastidial ribosome > large ribosomal subunit proteome > component psRPL6
Identifier: 17.7.2.1.6
Parent bin: Protein biosynthesis > organelle machinery > plastidial ribosome > large ribosomal subunit proteome
